Two-component system - Neisseria animalis
KEGG pathway naq02020
Organism: Neisseria animalis (Prokaryotes > Bacteria > Betaproteobacteria > Neisseria)
The steps and any description are KEGG's general ones. This genome's genes are matched to them by orthology.
Class: Environmental Information Processing > Signal transduction

[Interactions and regulation (reference wiring, genes placed by orthology)]
  Orthophosphate is linked to phoR (relation type not given).
  phoR activates phoB by phosphorylation.
  Nitrate/Nitrite is linked to D0T90_10015 [narX] (relation type not given).
  D0T90_10015 [narX] activates D0T90_10020 [narL] by phosphorylation.
  glnD activates D0T90_08950 [glnB].
  Nitrogen is linked to D0T90_04965 [ntrY] (relation type not given).
  D0T90_04965 [ntrY] activates D0T90_04970 [ntrX] by phosphorylation.
  D0T90_03740 [pilS] activates the complex of D0T90_03735 [pilR] + rpoN by phosphorylation.
  The complex of D0T90_03735 [pilR] + rpoN induces expression of D0T90_05930 [pilA]/D0T90_06575 [pilA].

[Genes]
  phoR (D0T90_09050): phosphate regulon sensor histidine kinase PhoR [K07636; EC 2.7.13.3]
  phoB (D0T90_09055): phosphate regulon transcriptional regulatory protein PhoB [K07657]
  pstS (D0T90_09075): phosphate ABC transporter substrate-binding protein PstS [K02040]
  D0T90_07140: DegQ family serine endoprotease [K04771; EC 3.4.21.107]
  D0T90_03920: tripartite tricarboxylate transporter permease [K07793]
  D0T90_03915: tripartite tricarboxylate transporter TctB family protein [K07794]
  D0T90_03910: tripartite tricarboxylate transporter substrate binding protein [K07795]
  dnaA (D0T90_02400): chromosomal replication initiator protein DnaA [K02313]
  D0T90_04245: outer membrane porin, OprD family [K18093; EC 3.4.21.-]
  D0T90_08840: D-alanyl-D-alanine dipeptidase [K08641; EC 3.4.13.22]
  D0T90_10015: HAMP domain-containing protein [K07673; EC 2.7.13.3]
  D0T90_10020: DNA-binding response regulator [K07684]
  glnD (D0T90_01315): [protein-PII] uridylyltransferase [K00990; EC 2.7.7.59]
  D0T90_08950: P-II family nitrogen regulator [K04751]
  glnA (D0T90_03370): type I glutamate--ammonia ligase [K01915; EC 6.3.1.2]
  D0T90_04965: PAS domain-containing sensor histidine kinase [K13598; EC 2.7.13.3]
  D0T90_04970: sigma-54-dependent Fis family transcriptional regulator [K13599]
  D0T90_05775: MFS transporter [K11382]
  D0T90_03740: sensor histidine kinase [K02668; EC 2.7.13.3]
  D0T90_03735: response regulator [K02667]
  rpoN (D0T90_05990): RNA polymerase sigma-54 factor [K03092]
  D0T90_05930: prepilin-type N-terminal cleavage/methylation domain-containing protein [K02650]
  D0T90_06575: pilin [K02650]
  D0T90_04545: TRAP transporter substrate-binding protein [K11688]
  D0T90_04550: TRAP transporter small permease [K11689]
  D0T90_04555: TRAP transporter large permease [K11690]
  petA (D0T90_03545): ubiquinol-cytochrome c reductase iron-sulfur subunit [K00411; EC 7.1.1.8]
  D0T90_03540: cytochrome bc complex cytochrome b subunit [K00412]
  D0T90_03535: cytochrome c1 [K00413]
  ccoN (D0T90_02445): cytochrome-c oxidase, cbb3-type subunit I [K00404; EC 7.1.1.9]
  ccoO (D0T90_02450): cytochrome-c oxidase, cbb3-type subunit II [K00405]
  D0T90_02455: CcoQ/FixQ family Cbb3-type cytochrome c oxidase assembly chaperone [K00407]
  ccoP (D0T90_02460): cytochrome-c oxidase, cbb3-type subunit III [K00406]
  D0T90_08405: polysaccharide export protein [K01991]
  D0T90_10640: low molecular weight phosphotyrosine protein phosphatase [K25307; EC 3.1.3.48]
